Arginine biosynthesis - Streptomyces huangiella
KEGG pathway shug00220
Organism: Streptomyces huangiella (Prokaryotes > Bacteria > Actinomycetota > Streptomyces)
Derived from the reference map by orthology, which does not show that the pathway is active here.
Only part of this genome's gene assignments is listed here.
Class: Metabolism > Amino acid metabolism

Ornithine-ammonia cycle (module M00978, complete in this genome):
1) Ammonia => L-Glutamine. ATP + L-Glutamate + Ammonia <=> ADP + Orthophosphate + L-Glutamine (R00253, EC 6.3.1.2). Catalysed by glutamine synthetase: ABVG11_34570.
2) L-Glutamine => Carbamoyl phosphate. 2 ATP + L-Glutamine + HCO3- + H2O <=> 2 ADP + Orthophosphate + L-Glutamate + Carbamoyl phosphate (R00575, EC 6.3.5.5). Catalysed by carbamoyl-phosphate synthase large subunit: carB (ABVG11_07325); carbamoyl-phosphate synthase small subunit: carA (ABVG11_07330).
3) Carbamoyl phosphate => L-Citrulline. Carbamoyl phosphate + L-Ornithine <=> Orthophosphate + L-Citrulline (R01398, EC 2.1.3.3). Catalysed by ornithine carbamoyltransferase: argF (ABVG11_10140).
4) L-Citrulline => N-(L-Arginino)succinate. Reaction R01954.
5) N-(L-Arginino)succinate => L-Arginine. N-(L-Arginino)succinate <=> Fumarate + L-Arginine (R01086, EC 4.3.2.1). Catalysed by argininosuccinate lyase: argH (ABVG11_07785).
6) L-Arginine => CO2 + Ammonia. L-Arginine + 2 H2O <=> L-Ornithine + CO2 + 2 Ammonia (R13308, EC 3.5.3.27). Catalysed by arginine dihydrolase: ddaH (ABVG11_03650).

Further reactions:
  N-Acetyl-L-glutamate => N-Acetyl-L-glutamate 5-phosphate. ATP + N-Acetyl-L-glutamate <=> ADP + N-Acetyl-L-glutamate 5-phosphate (R02649, EC 2.7.2.8). Catalysed by acetylglutamate kinase: argB (ABVG11_07835).
  N-Acetyl-L-glutamate 5-phosphate => N-Acetyl-L-glutamate 5-semialdehyde. N-Acetyl-L-glutamate 5-semialdehyde + Orthophosphate + NADP+ <=> N-Acetyl-L-glutamate 5-phosphate + NADPH + H+ (R03443, EC 1.2.1.38). Catalysed by N-acetyl-gamma-glutamyl-phosphate reductase: argC (ABVG11_07845).
  L-Glutamate <=> Ammonia. L-Glutamate + NAD+ + H2O <=> 2-Oxoglutarate + Ammonia + NADH + H+ (R00243, EC 1.4.1.3). Catalysed by glutamate dehydrogenase (NAD(P)+): ABVG11_03580.
  L-Glutamate <=> Ammonia. L-Glutamate + NADP+ + H2O <=> 2-Oxoglutarate + Ammonia + NADPH + H+ (R00248, EC 1.4.1.3, 1.4.1.4). Catalysed by glutamate dehydrogenase (NAD(P)+): ABVG11_03580; glutamate dehydrogenase (NADP+): gdhA (ABVG11_33340).
  L-Glutamine => Ammonia. L-Glutamine + H2O <=> L-Glutamate + Ammonia (R00256, EC 3.5.1.2, 6.3.5.5). Catalysed by carbamoyl-phosphate synthase large subunit: carB; carbamoyl-phosphate synthase small subunit: carA; phosphoribosylformylglycinamidine synthase subunit PurQ / glutaminase: purQ (ABVG11_17620).
  Urea-1-carboxylate => CO2. Urea-1-carboxylate + H2O <=> 2 CO2 + 2 Ammonia (R00005, EC 3.5.1.54). Catalysed by allophanate hydrolase: atzF (ABVG11_03035).
  2-Oxoglutarate => L-Glutamate. L-Alanine + 2-Oxoglutarate <=> Pyruvate + L-Glutamate (R00258, EC 2.6.1.2). Catalysed by alanine-synthesizing transaminase: ABVG11_14265.

Modules complete in this genome:
  Ornithine-ammonia cycle (M00978)
